# Secondary metabolism > betaines > glycinebetaine biosynthesis > choline monooxygenase

Organism: Helianthus annuus
Source: MapMan bin assignment (PLAZA 5.0)

Genes assigned to this bin (2):
- HanXRQChr06g0181391
- HanXRQChr06g0181381

Identifier: 9.3.1.1
Parent bin: Secondary metabolism > betaines > glycinebetaine biosynthesis
